Acetyl-CoA biosynthesis in Pseudoalteromonas ulvae

Class: Metabolic intermediate biosynthesis. Proteins placed by automatic annotation (unreviewed entries).

Sub-pathway: acetyl-CoA from acetate
Step 1 of 2: acetate kinase (EC 2.7.2.1). Genes: ackA (B1199_01015, A0A244CTG2)
  acetate + ATP = acetyl phosphate + ADP [RHEA:11352]
Step 2 of 2: phosphate acetyltransferase (EC 2.3.1.8). Genes: B1199_01020 (A0A244CTW8)
  acetyl-CoA + phosphate = acetyl phosphate + CoA [RHEA:19521]
